Protoheme biosynthesis in Paracoccus aminophilus JCM 7686

Class: Porphyrin-containing compound metabolism. Proteins placed by automatic annotation (unreviewed entries).

Sub-pathway: protoheme from protoporphyrin-IX
Step 1 of 1: protoporphyrin ferrochelatase (EC 4.98.1.1); coproporphyrin ferrochelatase (EC 4.99.1.9). Genes: hemH (JCM7686_2986, S5XXK5)
  heme b + 2 H(+) = protoporphyrin IX + Fe(2+) [RHEA:22584]
  Fe-coproporphyrin III + 2 H(+) = coproporphyrin III + Fe(2+) [RHEA:49572]
